Fatty acid beta-oxidation in Rhodococcoides kyotonense

Class: Lipid metabolism. Proteins placed by automatic annotation (unreviewed entries).

Member: enoyl-CoA hydratase (EC 4.2.1.17). Genes: SAMN05421642_104359 (A0A239GSG2)
  a (3S)-3-hydroxyacyl-CoA = a (2E)-enoyl-CoA + H2O [RHEA:16105]
  a 4-saturated-(3S)-3-hydroxyacyl-CoA = a (3E)-enoyl-CoA + H2O [RHEA:20724]
Member: enoyl-CoA hydratase (EC 4.2.1.17); 3-hydroxyacyl-CoA dehydrogenase (EC 1.1.1.35). Genes: SAMN05421642_105153 (A0A239H9B3)
  a (3S)-3-hydroxyacyl-CoA = a (2E)-enoyl-CoA + H2O [RHEA:16105]
  a (3S)-3-hydroxyacyl-CoA + NAD(+) = a 3-oxoacyl-CoA + NADH + H(+) [RHEA:22432]
  a 4-saturated-(3S)-3-hydroxyacyl-CoA = a (3E)-enoyl-CoA + H2O [RHEA:20724]
Member: 3-hydroxyacyl-CoA dehydrogenase (EC 1.1.1.35). Genes: A3K89_02920 (A0A177YFS7), A3K89_19625 (A0A177YJ39), A3K89_15010 (A0A177YNY7), SAMN05421642_101253 (A0A239CW82), SAMN05421642_103179 (A0A239F949)
  a (3S)-3-hydroxyacyl-CoA + NAD(+) = a 3-oxoacyl-CoA + NADH + H(+) [RHEA:22432]
Other members. Genes: A3K89_18690 (A0A177YLM7)
